RNA biosynthesis > transcriptional regulation > WRKY transcription factor activity > transcription factor (WRKY)
Eragrostis curvula, MapMan bin assignment (PLAZA 5.0)

Identifier: 15.5.22.1
Parent bin: RNA biosynthesis > transcriptional regulation > WRKY transcription factor activity

Genes assigned to this bin (126):
EJB05_00594, EJB05_00609, EJB05_01428, EJB05_01995, EJB05_01996, EJB05_01997, EJB05_01998, EJB05_01999, EJB05_02000, EJB05_03654, EJB05_04018, EJB05_04361, EJB05_04578, EJB05_05330, EJB05_05584, EJB05_06052, EJB05_06751, EJB05_06778, EJB05_06837, EJB05_08712, EJB05_08713, EJB05_08737, EJB05_09601, EJB05_10533, EJB05_11545,
EJB05_13029, EJB05_13111, EJB05_14524, EJB05_16105, EJB05_16965, EJB05_17086, EJB05_17090, EJB05_17095, EJB05_17201, EJB05_17524, EJB05_17616, EJB05_17760, EJB05_18559, EJB05_18568, EJB05_18569, EJB05_18570, EJB05_18573, EJB05_18607, EJB05_18608, EJB05_19005, EJB05_19623, EJB05_23199, EJB05_24609, EJB05_25183, EJB05_27882,
EJB05_28413, EJB05_29848, EJB05_29855, EJB05_29856, EJB05_29857, EJB05_29869, EJB05_29903, EJB05_29905, EJB05_29907, EJB05_29908, EJB05_29909, EJB05_30209, EJB05_30962, EJB05_31119, EJB05_32832, EJB05_34011, EJB05_34914, EJB05_36031, EJB05_36032, EJB05_36033, EJB05_36034, EJB05_36035, EJB05_36036, EJB05_36037, EJB05_36038,
EJB05_36039, EJB05_36040, EJB05_36042, EJB05_36048, EJB05_36054, EJB05_36055, EJB05_36158, EJB05_36159, EJB05_36319, EJB05_36320, EJB05_36474, EJB05_36660, EJB05_36894, EJB05_37680, EJB05_37689, EJB05_38502, EJB05_39399, EJB05_39454, EJB05_40519, EJB05_41736, EJB05_42651, EJB05_42652, EJB05_42653, EJB05_42654, EJB05_43018,
EJB05_43019, EJB05_43024, EJB05_43025, EJB05_43475, EJB05_46131, EJB05_46154, EJB05_46302, EJB05_46303, EJB05_47764, EJB05_48463, EJB05_48479, EJB05_50505, EJB05_51483, EJB05_51581, EJB05_52930, EJB05_52931, EJB05_52932, EJB05_52933, EJB05_52954, EJB05_55810, EJB05_56080, EJB05_56446, EJB05_56483, EJB05_56484, EJB05_57279,
EJB05_58016
